A KEGG organism pathway
Organism: Ralstonia syzygii subsp. celebesensis (Prokaryotes > Bacteria > Betaproteobacteria > Ralstonia)
Projected from a reference pathway through KEGG orthologs, so not all of it need apply to this organism.
Only part of this genome's gene assignments is listed here.

Reaction sequence 1 (genes listed for only part of it)
1. Acetyl-CoA <=> Acetoacetyl-CoA. 2 Acetyl-CoA <=> CoA + Acetoacetyl-CoA (R00238, EC 2.3.1.9). Catalysed by acetyl-CoA C-acetyltransferase: JK151_03995, JK151_05755, JK151_06175, JK151_06200, JK151_19060.
2. Acetoacetyl-CoA + Acetyl-CoA => (S)-3-Hydroxy-3-methylglutaryl-CoA. Reaction R01978.
3. (S)-3-Hydroxy-3-methylglutaryl-CoA => Acetoacetate + Acetyl-CoA. (S)-3-Hydroxy-3-methylglutaryl-CoA <=> Acetyl-CoA + Acetoacetate (R01360, EC 4.1.3.4). Catalysed by hydroxymethylglutaryl-CoA lyase: JK151_04070.
4. Acetoacetate <=> (R)-3-Hydroxybutanoate. (R)-3-Hydroxybutanoate + NAD+ <=> Acetoacetate + NADH + H+ (R01361, EC 1.1.1.30). Catalysed by 3-hydroxybutyrate dehydrogenase: JK151_07000, JK151_21930.
5. From the product of step 3: Acetoacetate => Acetone. Acetoacetate <=> Acetone + CO2 (R01366, EC 4.1.1.4). Catalysed by acetoacetate decarboxylase: JK151_21925.

Reaction sequence 2 (genes listed for only part of it)
1. L-Glutamate => 4-Aminobutanoate. Reaction R00261.
2. 4-Aminobutanoate <=> Succinate semialdehyde. 4-Aminobutanoate + 2-Oxoglutarate <=> Succinate semialdehyde + L-Glutamate (R01648, EC 2.6.1.19). Catalysed by 4-aminobutyrate aminotransferase: gabT (JK151_02010).
3. Succinate semialdehyde => Succinate. Succinate semialdehyde + NAD+ + H2O <=> Succinate + NADH + H+ (R00713, EC 1.2.1.16). Catalysed by succinate-semialdehyde dehydrogenase / glutarate-semialdehyde dehydrogenase: JK151_02005, JK151_12445, JK151_16465, JK151_22160. Alternatively: Succinate semialdehyde + NADP+ + H2O <=> Succinate + NADPH + H+ (R00714, EC 1.2.1.16, 1.2.1.79). Catalysed by succinate-semialdehyde dehydrogenase / glutarate-semialdehyde dehydrogenase: JK151_02005, JK151_12445, JK151_16465, JK151_22160.

Further reactions
Acetoacetate <=> Acetoacetyl-CoA. Succinyl-CoA + Acetoacetate <=> Succinate + Acetoacetyl-CoA (R00410, EC 2.8.3.5). Catalysed by 3-oxoacid CoA-transferase subunit A: JK151_06990; 3-oxoacid CoA-transferase subunit B: JK151_06995.
Succinate <=> Fumarate. Quinone + Succinate <=> Hydroquinone + Fumarate (R02164, EC 1.3.5.1). Catalysed by succinate dehydrogenase flavoprotein subunit: JK151_21230; succinate dehydrogenase iron-sulfur subunit: JK151_21225; succinate dehydrogenase cytochrome b subunit: sdhC (JK151_21240); succinate dehydrogenase membrane anchor subunit: sdhD (JK151_21235).
(R)-Malate <=> Pyruvate. (R)-Malate + NAD+ <=> Pyruvate + CO2 + NADH + H+ (R00215, EC 1.1.1.83). Catalysed by tartrate dehydrogenase/decarboxylase / D-malate dehydrogenase: JK151_12245, JK151_12450, JK151_22165.
Pyruvate => (S)-2-Acetolactate. (S)-2-Acetolactate + CO2 <=> 2 Pyruvate (R00226, EC 2.2.1.6). Catalysed by acetolactate synthase I/II/III large subunit: JK151_11080, JK151_12860; acetolactate synthase I/III small subunit: ilvN (JK151_12855).
Crotonoyl-CoA <=> (S)-3-Hydroxybutanoyl-CoA. (S)-3-Hydroxybutanoyl-CoA <=> Crotonoyl-CoA + H2O (R03026, EC 4.2.1.17). Catalysed by enoyl-CoA hydratase: JK151_15360.
(S)-3-Hydroxybutanoyl-CoA <=> Acetoacetyl-CoA. (S)-3-Hydroxybutanoyl-CoA + NAD+ <=> Acetoacetyl-CoA + NADH + H+ (R01975, EC 1.1.1.35). Catalysed by 3-hydroxyacyl-CoA dehydrogenase: JK151_19070.
(S)-3-Hydroxybutanoyl-CoA <=> Acetoacetyl-CoA. (S)-3-Hydroxybutanoyl-CoA + NADP+ <=> Acetoacetyl-CoA + NADPH + H+ (R01976, EC 1.1.1.157). Catalysed by 3-hydroxybutyryl-CoA dehydrogenase: JK151_04145, JK151_21330.
(R)-3-Hydroxybutanoyl-CoA <=> Acetoacetyl-CoA. (R)-3-Hydroxybutanoyl-CoA + NADP+ <=> Acetoacetyl-CoA + NADPH + H+ (R01977, EC 1.1.1.36). Catalysed by acetoacetyl-CoA reductase: JK151_06180, phbB (JK151_07725).
(R)-3-Hydroxybutanoyl-CoA <=> Poly-beta-hydroxybutyrate. n (R)-3-Hydroxybutanoyl-CoA <=> Poly-beta-hydroxybutyrate + n CoA (R04254, EC 2.3.1.304). Catalysed by poly[(R)-3-hydroxyalkanoate] polymerase subunit PhaC: phaC (JK151_06170).
Poly-beta-hydroxybutyrate <=> (R)-3-((R)-3-Hydroxybutanoyloxy)butanoate. Poly-beta-hydroxybutyrate + H2O <=> Poly[(R)-3-hydroxybutanoate]x + (R)-3-((R)-3-Hydroxybutanoyloxy)butanoate (R05118, EC 3.1.1.75). Catalysed by poly(3-hydroxybutyrate) depolymerase: phaZ (JK151_18905), JK151_19560.
(R)-3-((R)-3-Hydroxybutanoyloxy)butanoate <=> (R)-3-Hydroxybutanoate. (R)-3-((R)-3-Hydroxybutanoyloxy)butanoate + H2O <=> 2 (R)-3-Hydroxybutanoate (R00048, EC 3.1.1.22). Catalysed by hydroxybutyrate-dimer hydrolase: JK151_10985.
4-Hydroxybutanoic acid <=> Succinate semialdehyde. 4-Hydroxybutanoic acid + NAD+ <=> Succinate semialdehyde + NADH + H+ (R01644, EC 1.1.1.61). Catalysed by 4-hydroxybutyrate dehydrogenase: JK151_12230, JK151_19010.

This pathway is Butanoate metabolism - Ralstonia syzygii subsp. celebesensis.
KEGG pathway rsg00650
Class: Metabolism > Carbohydrate metabolism
